Pathway: Phenylalanine, tyrosine and tryptophan biosynthesis - Flavobacterium oryzagri
KEGG pathway flk00400
Organism: Flavobacterium oryzagri (Prokaryotes > Bacteria > Bacteroidota > Flavobacterium)
Derived from the reference map by orthology, which does not show that the pathway is active here.
Only part of this genome's gene assignments is listed here.
Class: Metabolism > Amino acid metabolism

Reactions:
- 2-Dehydro-3-deoxy-D-arabino-heptonate 7-phosphate => 3-Dehydroquinate. 2-Dehydro-3-deoxy-D-arabino-heptonate 7-phosphate <=> 3-Dehydroquinate + Orthophosphate (R03083, EC 4.2.3.4). Catalysed by 3-dehydroquinate synthase: aroB (SCB73_17530).
- Phenylpyruvate <=> L-Phenylalanine. L-Phenylalanine + 2-Oxoglutarate <=> Phenylpyruvate + L-Glutamate (R00694, EC 2.6.1.9). Catalysed by histidinol-phosphate aminotransferase: hisC (SCB73_17135).
- 3-(4-Hydroxyphenyl)pyruvate <=> L-Tyrosine. L-Tyrosine + 2-Oxoglutarate <=> 3-(4-Hydroxyphenyl)pyruvate + L-Glutamate (R00734, EC 2.6.1.9). Catalysed by histidinol-phosphate aminotransferase: hisC.
